A KEGG organism pathway
Organism: Corynebacterium doosanense (Prokaryotes > Bacteria > Actinomycetota > Corynebacterium)
Genes are placed on KEGG's reference pathway by orthology. The organism may not use every step.

## Reaction sequence 1
1. 3-Phospho-D-glycerate => 3-Phosphonooxypyruvate. 3-Phospho-D-glycerate + NAD+ <=> 3-Phosphonooxypyruvate + NADH + H+ (R01513, EC 1.1.1.95). Catalysed by D-3-phosphoglycerate dehydrogenase / 2-oxoglutarate reductase: CDOO_06365.
2. 3-Phosphonooxypyruvate => O-Phospho-L-serine. O-Phospho-L-serine + 2-Oxoglutarate <=> 3-Phosphonooxypyruvate + L-Glutamate (R04173, EC 2.6.1.52). Catalysed by phosphoserine aminotransferase: CDOO_04085.
3. O-Phospho-L-serine => L-Serine. O-Phospho-L-serine + H2O <=> L-Serine + Orthophosphate (R00582, EC 3.1.3.3). Catalysed by phosphoserine phosphatase: CDOO_11015.

## Reaction sequence 2 (genes listed for only part of it)
1. D-Ribulose 5-phosphate + Formaldehyde => D-arabino-Hex-3-ulose 6-phosphate. Reaction R05338. No gene is listed for this step.
2. D-arabino-Hex-3-ulose 6-phosphate => D-Fructose 6-phosphate. Reaction R05339. No gene is listed for this step.
3. D-Fructose 6-phosphate => D-Fructose 1,6-bisphosphate. ATP + D-Fructose 6-phosphate <=> ADP + D-Fructose 1,6-bisphosphate (R00756, EC 2.7.1.11). Catalysed by ATP-dependent phosphofructokinase / diphosphate-dependent phosphofructokinase: CDOO_06240.
4. D-Fructose 1,6-bisphosphate <=> D-Glyceraldehyde 3-phosphate. D-Fructose 1,6-bisphosphate <=> Glycerone phosphate + D-Glyceraldehyde 3-phosphate (R01068, EC 4.1.2.13). Catalysed by fructose-bisphosphate aldolase, class II: CDOO_12075.

## Further reactions
* Glycine => L-Serine. 5,10-Methylenetetrahydrofolate + Glycine + H2O <=> Tetrahydrofolate + L-Serine (R00945, EC 2.1.2.1). Catalysed by glycine hydroxymethyltransferase: CDOO_04840.
* 2-Phospho-D-glycerate <=> Phosphoenolpyruvate. 2-Phospho-D-glycerate <=> Phosphoenolpyruvate + H2O (R00658, EC 4.2.1.11). Catalysed by enolase 1/2/3: eno (CDOO_04750).
* Phosphoenolpyruvate => Oxaloacetate. Orthophosphate + Oxaloacetate <=> H2O + Phosphoenolpyruvate + CO2 (R00345, EC 4.1.1.31). Catalysed by phosphoenolpyruvate carboxylase: CDOO_01440.
* Oxaloacetate => (S)-Malate. (S)-Malate + NAD+ <=> Oxaloacetate + NADH + H+ (R00342, EC 1.1.1.37). Catalysed by malate dehydrogenase: CDOO_10520.
* Acetate <=> Acetyl phosphate. ATP + Acetate <=> ADP + Acetyl phosphate (R00315, EC 2.7.2.1). Catalysed by acetate kinase: CDOO_11980.
* Acetyl phosphate <=> Acetyl-CoA. Acetyl-CoA + Orthophosphate <=> CoA + Acetyl phosphate (R00230, EC 2.3.1.8). Catalysed by phosphate acetyltransferase: CDOO_11985.
* (2R)-3-Sulfolactate => 3-Sulfopyruvate. (2R)-3-Sulfolactate + NAD+ <=> 3-Sulfopyruvate + NADH + H+ (R07136, EC 1.1.1.37). Catalysed by malate dehydrogenase: CDOO_10520.
* D-Fructose 1,6-bisphosphate => D-Fructose 6-phosphate. D-Fructose 1,6-bisphosphate + H2O <=> D-Fructose 6-phosphate + Orthophosphate (R00762, EC 3.1.3.11). Catalysed by fructose-1,6-bisphosphatase II: glpX (CDOO_04900).
* L-Serine => 5,10-Methylenetetrahydromethanopterin. L-Serine + 5,6,7,8-Tetrahydromethanopterin <=> 5,10-Methylenetetrahydromethanopterin + Glycine + H2O (R09099, EC 2.1.2.1). Catalysed by glycine hydroxymethyltransferase: CDOO_04840.
* 2-Phospho-D-glycerate <=> 3-Phospho-D-glycerate (R01518, EC 5.4.2.11). Catalysed by 2,3-bisphosphoglycerate-dependent phosphoglycerate mutase: gpmA (CDOO_02315).
* Formate => CO2. Formate + NAD+ <=> H+ + CO2 + NADH (R00519, EC 1.17.1.9). Catalysed by formate dehydrogenase major subunit: CDOO_05275, CDOO_05280; formate dehydrogenase iron-sulfur subunit: CDOO_05285.

This pathway is Methane metabolism - Corynebacterium doosanense.
KEGG pathway cdo00680
Class: Metabolism > Energy metabolism

## Modules complete in this genome
* Serine biosynthesis, glycerate-3P => serine (M00020)
